EMBL GEMs Dyadobacter alkalitolerans DSM 23607: Glycine, serine, alanine, and threonine metabolism
Organism: Dyadobacter alkalitolerans DSM 23607
3 reactions and 2 genes.
The model file names no subsystems; reactions are grouped by the subsystem or pathway that their identifiers have in BiGG, VMH, KEGG or MetaCyc, so a group may be only a fragment of its pathway.

1. Glycine C acetyltransferase  irreversible (GLYATi), EC 2.3.1.37
   L-2-Amino-3-oxobutanoate + CoA → Acetyl-CoA + Glycine  (cytosol)
   Genes: WP_026631286.1

2. L-allo-Threonine Aldolase (THRA2i), EC 4.1.2.5
   L-Allo-threonine → Acetaldehyde + Glycine  (cytosol)
   Genes: WP_026629651.1

3. Threonine aldolase (THRAi), EC 4.1.2.5
   L-Threonine → Acetaldehyde + Glycine  (cytosol)
   Genes: WP_026629651.1

Genes: WP_026631286.1, WP_026629651.1